Myo-inositol biosynthesis in Rosellinia necatrix

Class: Polyol metabolism. Proteins placed by automatic annotation (unreviewed entries).

Sub-pathway: myo-inositol from D-glucose 6-phosphate
Step 1 of 2: inositol-3-phosphate synthase (EC 5.5.1.4). Genes: SAMD00023353_1102150 (A0A1S7UMV0)
  D-glucose 6-phosphate = 1D-myo-inositol 3-phosphate [RHEA:10716]
Step 2 of 2: inositol-phosphate phosphatase (EC 3.1.3.25). Genes: SAMD00023353_0100370 (A0A1S7UH89), SAMD00023353_0702340 (A0A1S7UM40)
  a myo-inositol phosphate + H2O = myo-inositol + phosphate [RHEA:24056]
